A KEGG organism pathway
Organism: Pseudomonas tritici (Prokaryotes > Bacteria > other Gammaproteobacteria > Pseudomonas)
Projected from a reference pathway through KEGG orthologs, so not all of it need apply to this organism.

Genes
secY (HU722_0026505): preprotein translocase subunit SecY [K03076]
secE (HU722_0026670): preprotein translocase subunit SecE [K03073]
secG (HU722_0025075): preprotein translocase subunit SecG [K03075]
secD (HU722_0024235): protein translocase subunit SecD [K03072]
secF (HU722_0024230): protein translocase subunit SecF [K03074]
yajC (HU722_0024240): preprotein translocase subunit YajC [K03210]
yidC (HU722_0000995): membrane protein insertase YidC [K03217]
secA (HU722_0023535): preprotein translocase subunit SecA [K03070; EC 7.4.2.8]
secB (HU722_0002610): protein-export chaperone SecB [K03071]
ffh (HU722_0023925): signal recognition particle protein [K03106; EC 3.6.5.4]
ffs (HU722_0021610): signal recognition particle sRNA small type [K01983]
ftsY (HU722_0027900): signal recognition particle-docking protein FtsY [K03110]
HU722_0002835: twin-arginine translocase TatA/TatE family subunit [K03116]
tatB (HU722_0002830): Sec-independent protein translocase protein TatB [K03117]
tatC (HU722_0002825): twin-arginine translocase subunit TatC [K03118]
lepB (HU722_0001830): signal peptidase I [K03100; EC 3.4.21.89]
lepB (HU722_0006510): signal peptidase I [K03100; EC 3.4.21.89]
HU722_0017365: signal peptidase II [K03101; EC 3.4.23.36]
lspA (HU722_0005045): signal peptidase II [K03101; EC 3.4.23.36]

This pathway is Protein export - Pseudomonas tritici.
KEGG pathway ptrt03060
Class: Genetic Information Processing > Folding, sorting and degradation

The protein export is the active transport of proteins from the cytoplasm to the exterior of the cell, or to the periplasmic compartment in Gram-negative bacteria. The sec dependent pathway is the general protein export system that transports newly synthesized proteins into or across the cell membrane. The translocation channel is formed from a conserved trimeric membrane protein complex, called the Sec61/SecY complex. The twin-arginine translocation (Tat) pathway is another protein transport system that transports folded proteins in bacteria, archaea, and chloroplasts. Many Tat systems comprise three functionally different membrane proteins, TatA, TatB, and TatC, but TatA and TatE seem to have overlapping functions, with TatA having by far the more important role.
